A KEGG organism pathway
Organism: Candidatus Mycobacterium wuenschmannii (Prokaryotes > Bacteria > Actinomycetota > Mycobacterium)
The steps and any description are KEGG's general ones. This genome's genes are matched to them by orthology.

Interactions and regulation (reference wiring, genes placed by orthology):
- Key: -> activation, -| inhibition, => induced expression, =| repressed expression, --- binding, -+- dissociation, ..> indirect effect, -/- lost interaction, ... state change.
- bla/PT015_17935 [penP] -| beta-Lactam antibiotics
- beta-Lactam antibiotics -| PT015_06970 [ftsI]
- beta-Lactam antibiotics -> PT015_16045 [oppA] group (PT015_16045 [oppA], PT015_16040 [oppB], PT015_16035 [oppC], PT015_16030 [oppF]) (indirect effect)
- beta-Lactam antibiotics -> PT015_05735 [blaR1]
- PT015_05735 [blaR1] -| PT015_05740 [blaI]
- PT015_05740 [blaI] =| bla/PT015_17935 [penP]
- PT015_16045 [oppA] group -> PT015_19590 [nagZ] (indirect effect)
- PT015_19590 [nagZ] -| PT015_05740 [blaI] (indirect effect)

Genes:
- PT015_19590: glycoside hydrolase family 3 N-terminal domain-containing protein [K01207; EC 3.2.1.52]
- PT015_16045: ABC transporter substrate-binding protein [K15580]
- PT015_16040: ABC transporter permease [K15581]
- PT015_16035: ABC transporter permease [K15582]
- PT015_16030: ABC transporter ATP-binding protein [K10823, K15583]
- PT015_05735: M56 family metallopeptidase [K02172]
- PT015_05740: BlaI/MecI/CopY family transcriptional regulator [K02171]
- PT015_17935: serine hydrolase [K17836; EC 3.5.2.6]
- bla (PT015_20285): class A beta-lactamase [K17836; EC 3.5.2.6]
- PT015_06970: penicillin-binding protein 2 [K03587; EC 3.4.16.4]

Name of this pathway: beta-Lactam resistance - Candidatus Mycobacterium wuenschmannii
KEGG pathway mwu01501
Class: Human Diseases > Drug resistance: antimicrobial

Modules complete in this genome:
- beta-Lactam resistance, Bla system (M00627)
